# Pyrimidine metabolism - Mycolicibacterium vanbaalenii
KEGG pathway mva00240
Organism: Mycolicibacterium vanbaalenii (Prokaryotes > Bacteria > Actinomycetota > Mycolicibacterium)
Projected from a reference pathway through KEGG orthologs, so not all of it need apply to this organism.
Class: Metabolism > Nucleotide metabolism

## Pyrimidine deoxyribonucleotide biosynthesis, UDP => dTTP (module M00938, complete in this genome)
Step 1: UDP => dUDP. dUDP + Thioredoxin disulfide + H2O <=> Thioredoxin + UDP (R02018, EC 1.17.4.1). Catalysed by ribonucleoside-diphosphate reductase alpha chain: Mvan_1398, Mvan_2042; ribonucleoside-diphosphate reductase beta chain: Mvan_2060, Mvan_3466.
Step 2: dUDP <=> dUTP. ATP + dUDP <=> ADP + dUTP (R02331, EC 2.7.4.6). Catalysed by nucleoside-diphosphate kinase: Mvan_3948.
Step 3: dUTP => dUMP. dUTP + H2O <=> dUMP + Diphosphate (R02100, EC 3.6.1.23). Catalysed by dUTP diphosphatase: Mvan_2467.
Step 4: dUMP => dTMP. dUMP + 5,10-Methylenetetrahydrofolate <=> Dihydrofolate + dTMP (R02101, EC 2.1.1.45). Catalysed by thymidylate synthase: Mvan_2380. Alternatively: 5,10-Methylenetetrahydrofolate + dUMP + NADPH + H+ <=> Tetrahydrofolate + dTMP + NADP+ (R06613, EC 2.1.1.148). Catalysed by thymidylate synthase (FAD): Mvan_2386.
Step 5: dTMP => dTDP. ATP + dTMP <=> ADP + dTDP (R02094, EC 2.7.4.9). Catalysed by dTMP kinase: Mvan_1750.
Step 6: dTDP <=> dTTP. ATP + dTDP <=> ADP + dTTP (R02093, EC 2.7.4.6). Catalysed by nucleoside-diphosphate kinase: Mvan_3948.

## Pyrimidine ribonucleotide biosynthesis, UMP => UDP/UTP,CDP/CTP (module M00052, complete in this genome)
Step 1: UMP <=> UDP. ATP + UMP <=> ADP + UDP (R00158, EC 2.7.4.22). Catalysed by uridylate kinase: Mvan_2220.
Step 2: UDP <=> UTP. ATP + UDP <=> ADP + UTP (R00156, EC 2.7.4.6). Catalysed by nucleoside-diphosphate kinase: Mvan_3948.
Step 3: UTP => CTP. ATP + UTP + Ammonia <=> ADP + Orthophosphate + CTP (R00571, EC 6.3.4.2). Catalysed by CTP synthase: Mvan_3283. Alternatively: ATP + UTP + L-Glutamine + H2O <=> ADP + Orthophosphate + CTP + L-Glutamate (R00573, EC 6.3.4.2). Catalysed by CTP synthase: Mvan_3283.
Step 4: CTP <=> CDP. ATP + CDP <=> ADP + CTP (R00570, EC 2.7.4.6). Catalysed by nucleoside-diphosphate kinase: Mvan_3948.

## Deoxyribonucleotide biosynthesis, ADP/GDP/CDP/UDP => dATP/dGTP/dCTP/dUTP (module M00053, complete in this genome)
Step 1: ADP => dADP. dADP + Thioredoxin disulfide + H2O <=> Thioredoxin + ADP (R02017, EC 1.17.4.1). Catalysed by ribonucleoside-diphosphate reductase alpha chain: Mvan_1398, Mvan_2042; ribonucleoside-diphosphate reductase beta chain: Mvan_2060, Mvan_3466.
Step 2: dADP => dATP. ATP + dADP <=> ADP + dATP (R01137, EC 2.7.4.6). Catalysed by nucleoside-diphosphate kinase: Mvan_3948.
Step 3: New starting compound: GDP => dGDP. dGDP + Thioredoxin disulfide + H2O <=> GDP + Thioredoxin (R02019, EC 1.17.4.1). Catalysed by ribonucleoside-diphosphate reductase alpha chain: Mvan_1398, Mvan_2042; ribonucleoside-diphosphate reductase beta chain: Mvan_2060, Mvan_3466.
Step 4: dGDP => dGTP. ATP + dGDP <=> ADP + dGTP (R01857, EC 2.7.4.6). Catalysed by nucleoside-diphosphate kinase: Mvan_3948.
Step 5: New starting compound: CDP => dCDP. dCDP + Thioredoxin disulfide + H2O <=> Thioredoxin + CDP (R02024, EC 1.17.4.1). Catalysed by ribonucleoside-diphosphate reductase alpha chain: Mvan_1398, Mvan_2042; ribonucleoside-diphosphate reductase beta chain: Mvan_2060, Mvan_3466.
Step 6: dCDP <=> dCTP. ATP + dCDP <=> ADP + dCTP (R02326, EC 2.7.4.6). Catalysed by nucleoside-diphosphate kinase: Mvan_3948.
Step 7: New starting compound: UDP => dUDP. Reaction R02018 (Mvan_1398, Mvan_2042, Mvan_2060, Mvan_3466), as in step 1 of module M00938.
Step 8: dUDP <=> dUTP. Reaction R02331 (Mvan_3948), as in step 2 of module M00938.

## De novo pyrimidine biosynthesis, glutamine (+ PRPP) => UMP (module M00051, partly present)
Step 1: L-Glutamine => Carbamoyl phosphate. 2 ATP + L-Glutamine + HCO3- + H2O <=> 2 ADP + Orthophosphate + L-Glutamate + Carbamoyl phosphate (R00575, EC 6.3.5.5). Catalysed by carbamoyl-phosphate synthase large subunit: Mvan_2664; carbamoyl-phosphate synthase small subunit: Mvan_2663.
Step 2: Carbamoyl phosphate => N-Carbamoyl-L-aspartate. Carbamoyl phosphate + L-Aspartate <=> Orthophosphate + N-Carbamoyl-L-aspartate (R01397, EC 2.1.3.2). Catalysed by aspartate carbamoyltransferase catalytic subunit: Mvan_2660, Mvan_6001.
Step 3: N-Carbamoyl-L-aspartate <=> (S)-Dihydroorotate. (S)-Dihydroorotate + H2O <=> N-Carbamoyl-L-aspartate (R01993, EC 3.5.2.3). Catalysed by dihydroorotase: Mvan_2661.
Step 4: (S)-Dihydroorotate <=> Orotate. (S)-Dihydroorotate + Fumarate <=> Orotate + Succinate (R01867, EC 1.3.98.1). Catalysed by dihydroorotate dehydrogenase (fumarate): Mvan_4110. Alternatively: (S)-Dihydroorotate + Quinone <=> Orotate + Hydroquinone (R01868, EC 1.3.5.2). Catalysed by dihydroorotate dehydrogenase: Mvan_3487.
Step 5: Orotate + 5-Phospho-alpha-D-ribose 1-diphosphate <=> Orotidine 5'-phosphate. Orotidine 5'-phosphate + Diphosphate <=> Orotate + 5-Phospho-alpha-D-ribose 1-diphosphate (R01870, EC 2.4.2.10). Catalysed by orotate phosphoribosyltransferase: Mvan_5738.
Step 6: Orotidine 5'-phosphate => UMP. Orotidine 5'-phosphate <=> UMP + CO2 (R00965, EC 4.1.1.23). Catalysed by orotidine-5'-phosphate decarboxylase: Mvan_2665.

## Further reactions
Uracil => UMP. UMP + Diphosphate <=> Uracil + 5-Phospho-alpha-D-ribose 1-diphosphate (R00966, EC 2.4.2.9). Catalysed by uracil phosphoribosyltransferase: Mvan_1600, Mvan_2976; pyrimidine operon attenuation protein / uracil phosphoribosyltransferase: Mvan_2659.
UMP => Uridine. UMP + H2O <=> Uridine + Orthophosphate (R00963, EC 3.1.3.5). Catalysed by 5'-nucleotidase: Mvan_2196.
dUMP => dUDP. ATP + dUMP <=> ADP + dUDP (R02098, EC 2.7.4.9). Catalysed by dTMP kinase: Mvan_1750.
dUMP => Deoxyuridine. dUMP + H2O <=> Deoxyuridine + Orthophosphate (R02102, EC 3.1.3.5). Catalysed by 5'-nucleotidase: Mvan_2196.
Deoxyuridine <=> Uracil. Deoxyuridine + Orthophosphate <=> Uracil + 2-Deoxy-D-ribose 1-phosphate (R02484, EC 2.4.2.4). Catalysed by thymidine phosphorylase: Mvan_1591.
dTMP => Thymidine. dTMP + H2O <=> Thymidine + Orthophosphate (R01569, EC 3.1.3.5). Catalysed by 5'-nucleotidase: Mvan_2196.
Thymidine <=> Thymine + 2-Deoxy-D-ribose 1-phosphate. Thymidine + Orthophosphate <=> Thymine + 2-Deoxy-D-ribose 1-phosphate (R01570, EC 2.4.2.4). Catalysed by thymidine phosphorylase: Mvan_1591.
dTTP => dTMP. dTTP + H2O <=> dTMP + Diphosphate (R11323, EC 3.6.1.9, 3.6.1.-). Catalysed by nucleoside triphosphate diphosphatase: Mvan_4776; nucleoside triphosphate pyrophosphatase: Mvan_1674.
UTP => UMP. UTP + H2O <=> UMP + Diphosphate (R00662, EC 3.6.1.9, 3.6.1.-). Catalysed by nucleoside triphosphate diphosphatase: Mvan_4776; nucleoside triphosphate pyrophosphatase: Mvan_1674.
CTP => CMP. CTP + H2O <=> CMP + Diphosphate (R00515, EC 3.6.1.9, 3.6.1.-). Catalysed by nucleoside triphosphate diphosphatase: Mvan_4776; nucleoside triphosphate pyrophosphatase: Mvan_1674.
Cytosine => Uracil. Cytosine + H2O <=> Uracil + Ammonia (R00974, EC 3.5.4.1). Catalysed by cytosine/creatinine deaminase: Mvan_4055.
CMP => Cytidine. CMP + H2O <=> Cytidine + Orthophosphate (R00511, EC 3.1.3.5). Catalysed by 5'-nucleotidase: Mvan_2196.
CMP <=> CDP. ATP + CMP <=> ADP + CDP (R00512, EC 2.7.4.25). Catalysed by CMP/dCMP kinase: Mvan_3275.
dCMP => Deoxycytidine. dCMP + H2O <=> Deoxycytidine + Orthophosphate (R01664, EC 3.1.3.5). Catalysed by 5'-nucleotidase: Mvan_2196.
dCMP <=> dCDP. ATP + dCMP <=> ADP + dCDP (R01665, EC 2.7.4.25). Catalysed by CMP/dCMP kinase: Mvan_3275.
2'-Deoxy-5-hydroxymethylcytidine-5'-diphosphate => 2'-Deoxy-5-hydroxymethylcytidine-5'-triphosphate. 2'-Deoxy-5-hydroxymethylcytidine-5'-diphosphate + ATP <=> 2'-Deoxy-5-hydroxymethylcytidine-5'-triphosphate + ADP (R00139, EC 2.7.4.6). Catalysed by nucleoside-diphosphate kinase: Mvan_3948.
Deoxycytidine => Deoxyuridine. Deoxycytidine + H2O <=> Deoxyuridine + Ammonia (R02485, EC 3.5.4.5). Catalysed by cytidine deaminase: Mvan_1590.
dCTP => dUTP. dCTP + H2O <=> dUTP + Ammonia (R02325, EC 3.5.4.13). Catalysed by dCTP deaminase: Mvan_0589.
Cytidine => Uridine. Cytidine + H2O <=> Uridine + Ammonia (R01878, EC 3.5.4.5). Catalysed by cytidine deaminase: Mvan_1590.
5-Methylcytosine => Thymine. 5-Methylcytosine + H2O <=> Thymine + Ammonia (R01411, EC 3.5.4.1). Catalysed by cytosine/creatinine deaminase: Mvan_4055.

## Modules complete in this genome
Pyrimidine ribonucleotide biosynthesis, UMP => UDP/UTP,CDP/CTP (M00052)
Deoxyribonucleotide biosynthesis, ADP/GDP/CDP/UDP => dATP/dGTP/dCTP/dUTP (M00053)
Pyrimidine deoxyribonucleotide biosynthesis, UDP => dTTP (M00938)
